UDP-alpha-D-glucuronate biosynthesis in Macellibacteroides fermentans

Class: Nucleotide-sugar biosynthesis. Proteins placed by automatic annotation (unreviewed entries).

Sub-pathway: UDP-alpha-D-glucuronate from UDP-alpha-D-glucose
Step 1 of 1: UDP-glucose 6-dehydrogenase (EC 1.1.1.22). Genes: SAMN05660349_00204 (A0A1T4ZWA4), SAMN05660349_00764 (A0A1T5AN41), F5613_001653 (A0A8E1ZXG9), F5613_002977 (A0A8E2A3D3)
  UDP-alpha-D-glucose + 2 NAD(+) + H2O = UDP-alpha-D-glucuronate + 2 NADH + 3 H(+) [RHEA:23596]
